Organism: Pedobacter cryophilus. Proteins placed by automatic annotation (unreviewed entries).

Sub-pathway: S-adenosyl-L-methionine from L-methionine
Step 1 of 1: methionine adenosyltransferase (EC 2.5.1.6). Genes: metK (FA046_04885, A0A4U1C6C8)
  L-methionine + ATP + H2O = S-adenosyl-L-methionine + phosphate + diphosphate [RHEA:21080]

Pathway: S-adenosyl-L-methionine biosynthesis (amino-acid biosynthesis) in Pedobacter cryophilus.
